Selenocysteinyl-tRNA(Sec) biosynthesis in Paenirhodobacter ferrireducens

Class: Aminoacyl-tRNA biosynthesis. Proteins placed by automatic annotation (unreviewed entries).

Sub-pathway: L-seryl-tRNA(Sec) from L-serine and tRNA(Sec)
Step 1 of 1: serine--tRNA ligase (EC 6.1.1.11). Genes: serS (EOW65_00680, A0A443LUZ2)
  tRNA(Ser) + L-serine + ATP = L-seryl-tRNA(Ser) + AMP + diphosphate + H(+) [RHEA:12292]
  tRNA(Sec) + L-serine + ATP = L-seryl-tRNA(Sec) + AMP + diphosphate + H(+) [RHEA:42580]
